Organism: Nanchangia anserum C64, genome GCF_015240065.1 (Actinomycetota); 10 of 16 orthologous groups of one pathway present.

- RsmB, 16S rRNA C967 or C1407 C5-methylase, RsmB/RsmF family (COG0144; EC 2.1.1.176): H8R18_RS04380 (WP_227712889.1, 456 aa)
- RsmC, 16S rRNA G1207 or 23S rRNA G1835 methylase RsmC/RlmG (COG2813; EC 2.1.1.172;EC 2.1.1.174): H8R18_RS02950 (WP_191072366.1, 204 aa)
- RsmD, 16S rRNA G966 N2-methylase RsmD (COG0742; EC 2.1.1.171): H8R18_RS03205 (WP_191072320.1, 184 aa)
- RsmE, 16S rRNA U1498 N3-methylase RsmE (COG1385; EC 2.1.1.193): H8R18_RS06015 (WP_191071165.1, 262 aa)
- RsmG, 16S rRNA G527 N7-methylase RsmG (COG0357; EC 2.1.1.170): H8R18_RS08910 (WP_191071661.1, 225 aa)
- RmsH, 16S rRNA C1402 N4-methylase RsmH (COG0275; EC 2.1.1.199): H8R18_RS03015 (WP_191072354.1, 320 aa)
- RsmI, 16S rRNA C1402 (ribose-2'-O) methylase RsmI (COG0313; EC 2.1.1.198): H8R18_RS06295 (WP_191071213.1, 289 aa)
- RimM, 16S rRNA maturation factor RimM (COG0806): H8R18_RS05515 (WP_191071077.1, 169 aa)
- RsuA, 16S rRNA U516 or 23S rRNA U2605 pseudouridylate synthase RsuA (COG1187; EC 5.4.99.19): H8R18_RS04025 (WP_191070836.1, 247 aa)
- YbeY, 16S rRNA maturation RNase YbeY (COG0319): H8R18_RS06005 (WP_191071163.1, 150 aa)
Not found in this genome: RsmA (COG0030), IMP4 (COG2136), Nop10 (COG2260), Tsr3 (COG2042), GAR1 (COG3277), RlmE (COG0293)

Pathway or system: 16S rRNA modification.
